Organism: Jatrophihabitans endophyticus. Proteins placed by automatic annotation (unreviewed entries).

Member: phenylacetate--CoA ligase (EC 6.2.1.30). Genes: SAMN05443575_0233 (A0A1M5CG66)
  2-phenylacetate + ATP + CoA = phenylacetyl-CoA + AMP + diphosphate [RHEA:20956]

Pathway: phenylacetate degradation (aromatic compound metabolism) in Jatrophihabitans endophyticus.
